DNA replication in Streptococcus downei MFe28

Class: Genetic information processing. Proteins placed by automatic annotation (unreviewed entries).

Member: ribonucleoside-diphosphate reductase (EC 1.17.4.1). Genes: nrdF_1 (NCTC11391_01459, A0A380JEG1), nrdF_2 (NCTC11391_01460, A0A380JEI5), nrdE (NCTC11391_01461, A0A380JEW2), nrdE2 (NCTC11391_01840, A0A380JFJ4), nrdF_3 (NCTC11391_01841, A0A380JFK7)
  a 2'-deoxyribonucleoside 5'-diphosphate + [thioredoxin]-disulfide + H2O = a ribonucleoside 5'-diphosphate + [thioredoxin]-dithiol [RHEA:23252]
